# Vesicle trafficking > Golgi-ER retrograde trafficking > protein cargo receptor activities > membrane protein cargo receptor (RER1)

Organism: Digitaria exilis
Source: MapMan bin assignment (PLAZA 5.0)

Genes assigned to this bin (3):
- Dexi5A01G0010090
- Dexi4B01G0022510
- Dexi4A01G0023000

Identifier: 22.2.2.5
Parent bin: Vesicle trafficking > Golgi-ER retrograde trafficking > protein cargo receptor activities
